Biotin metabolism - Candidatus Velamenicoccus archaeovorus
KEGG pathway vai00780
Organism: Candidatus Velamenicoccus archaeovorus (Prokaryotes > Bacteria > Omnitrophota > Velamenicoccus)
The steps and any description are KEGG's general ones. This genome's genes are matched to them by orthology.
Only part of this genome's gene assignments is listed here.
Class: Metabolism > Metabolism of cofactors and vitamins

## Pimeloyl-ACP biosynthesis, BioC-BioH pathway, malonyl-ACP => pimeloyl-ACP (module M00572, partly present)
Step 1: Malonyl-[acyl-carrier protein] => Malonyl-[acp] methyl ester. Reaction R09543.
Step 2: Malonyl-[acp] methyl ester => 3-Ketoglutaryl-[acp] methyl ester. Malonyl-[acp] methyl ester + Malonyl-[acyl-carrier protein] <=> 3-Ketoglutaryl-[acp] methyl ester + CO2 + Acyl-carrier protein (R10115, EC 2.3.1.179). Catalysed by 3-oxoacyl-[acyl-carrier-protein] synthase II: BU251_03285, BU251_03305, BU251_05395, BU251_07880.
Step 3: 3-Ketoglutaryl-[acp] methyl ester => 3-Hydroxyglutaryl-[acp] methyl ester. 3-Ketoglutaryl-[acp] methyl ester + NADPH + H+ <=> 3-Hydroxyglutaryl-[acp] methyl ester + NADP+ (R10116, EC 1.1.1.100). Catalysed by 3-oxoacyl-[acyl-carrier protein] reductase: BU251_03290, BU251_05405.
Step 4: 3-Hydroxyglutaryl-[acp] methyl ester => Enoylglutaryl-[acp] methyl ester. 3-Hydroxyglutaryl-[acp] methyl ester <=> Enoylglutaryl-[acp] methyl ester + H2O (R10117, EC 4.2.1.59). Catalysed by 3-hydroxyacyl-[acyl-carrier-protein] dehydratase: BU251_03300.
Step 5: Enoylglutaryl-[acp] methyl ester => Glutaryl-[acp] methyl ester. Reaction R10118.
Step 6: Glutaryl-[acp] methyl ester => 3-Ketopimeloyl-[acp] methyl ester. Glutaryl-[acp] methyl ester + Malonyl-[acyl-carrier protein] <=> 3-Ketopimeloyl-[acp] methyl ester + CO2 + Acyl-carrier protein (R10119, EC 2.3.1.179). Catalysed by 3-oxoacyl-[acyl-carrier-protein] synthase II: BU251_03285, BU251_03305, BU251_05395, BU251_07880.
Step 7: 3-Ketopimeloyl-[acp] methyl ester => 3-Hydroxypimeloyl-[acp] methyl ester. 3-Ketopimeloyl-[acp] methyl ester + NADPH + H+ <=> 3-Hydroxypimeloyl-[acp] methyl ester + NADP+ (R10120, EC 1.1.1.100). Catalysed by 3-oxoacyl-[acyl-carrier protein] reductase: BU251_03290, BU251_05405.
Step 8: 3-Hydroxypimeloyl-[acp] methyl ester => Enoylpimeloyl-[acp] methyl ester. 3-Hydroxypimeloyl-[acp] methyl ester <=> Enoylpimeloyl-[acp] methyl ester + H2O (R10121, EC 4.2.1.59). Catalysed by 3-hydroxyacyl-[acyl-carrier-protein] dehydratase: BU251_03300.
Step 9: Enoylpimeloyl-[acp] methyl ester => Pimeloyl-[acyl-carrier protein] methyl ester. Reaction R10122.
Step 10: Pimeloyl-[acyl-carrier protein] methyl ester => Pimeloyl-[acyl-carrier protein]. Reaction R09725.

## Further reactions
Dethiobiotin => Biotin. Dethiobiotin + Sulfur donor + 2 S-Adenosyl-L-methionine + 2 e- + 2 H+ <=> Biotin + 2 L-Methionine + 2 5'-Deoxyadenosine (R01078, EC 2.8.1.6). Catalysed by biotin synthase: BU251_02035.
Biotin => Biotinyl-5'-AMP. ATP + Biotin <=> Diphosphate + Biotinyl-5'-AMP (R01074, EC 6.3.4.15). Catalysed by BirA family transcriptional regulator, biotin operon repressor / biotin---[acetyl-CoA-carboxylase] ligase: BU251_04750.
Biotinyl-5'-AMP => Holo-[carboxylase]. Biotinyl-5'-AMP + Apo-[carboxylase] <=> AMP + Holo-[carboxylase] (R05145, EC 6.3.4.15). Catalysed by BirA family transcriptional regulator, biotin operon repressor / biotin---[acetyl-CoA-carboxylase] ligase: BU251_04750.
